A KEGG organism pathway
Organism: Streptomyces rimosus (Prokaryotes > Bacteria > Actinomycetota > Streptomyces)
Derived from the reference map by orthology, which does not show that the pathway is active here.

[Genes]
CP984_12520: UDP-GlcNAc:undecaprenyl-phosphate/decaprenyl-phosphate GlcNAc-1-phosphate transferase [K02851; EC 2.7.8.33, 2.7.8.35]

This pathway is O-Antigen repeat unit biosynthesis - Streptomyces rimosus.
KEGG pathway srim00542
Class: Metabolism > Glycan biosynthesis and metabolism

O-antigen is a repetitive glycan polymer synthesized as the most variable part in the lipopolysaccharide (LPS) biosynthesis (map00541). Structural diversity of O-antigen repeat units results from genetic diversity as summarized here for completely sequenced Escherichia coli genomes, many of which are for pathogenic strains.
